# Citrate cycle (TCA cycle) - Segatella oris
KEGG pathway poc00020
Organism: Segatella oris (Prokaryotes > Bacteria > Bacteroidota > Segatella)
Projected from a reference pathway through KEGG orthologs, so not all of it need apply to this organism.
Class: Metabolism > Carbohydrate metabolism

The citrate cycle (TCA cycle, Krebs cycle) is an important aerobic pathway for the final steps of the oxidation of carbohydrates and fatty acids. The cycle starts with acetyl-CoA, the activated form of acetate, derived from glycolysis and pyruvate oxidation for carbohydrates and from beta oxidation of fatty acids. The two-carbon acetyl group in acetyl-CoA is transferred to the four-carbon compound of oxaloacetate to form the six-carbon compound of citrate. In a series of reactions two carbons in citrate are oxidized to CO2 and the reaction pathway supplies NADH for use in the oxidative phosphorylation and other metabolic processes. The pathway also supplies important precursor metabolites including 2-oxoglutarate. At the end of the cycle the remaining four-carbon part is transformed back to oxaloacetate. According to the genome sequence data, many organisms seem to lack genes for the full cycle, but contain genes for specific segments.

## Citrate cycle, second carbon oxidation, 2-oxoglutarate => oxaloacetate (module M00011, partly present)
(1) 2-Oxoglutarate + Enzyme N6-(lipoyl)lysine => [Dihydrolipoyllysine-residue succinyltransferase] S-succinyldihydrolipoyllysine. Reaction R00621 then R03316 or R01700. No gene is listed for this step.
(2) [Dihydrolipoyllysine-residue succinyltransferase] S-succinyldihydrolipoyllysine <=> Succinyl-CoA + Enzyme N6-(dihydrolipoyl)lysine. Reaction R02570. No gene is listed for this step.
(3) Enzyme N6-(dihydrolipoyl)lysine <=> Enzyme N6-(lipoyl)lysine. Reaction R07618. No gene is listed for this step.
  Alternative to steps 1-2: 2-Oxoglutarate <=> Succinyl-CoA. 2 Reduced ferredoxin + Succinyl-CoA + CO2 + 2 H+ <=> 2 Oxidized ferredoxin + 2-Oxoglutarate + CoA (R01197, EC 1.2.7.11, 1.2.7.3). Catalysed by 2-oxoglutarate/2-oxoacid ferredoxin oxidoreductase subunit alpha: porA_1 (NCTC13071_00343), NCTC13071_02376; 2-oxoglutarate/2-oxoacid ferredoxin oxidoreductase subunit beta: NCTC13071_00344, NCTC13071_02377; 2-oxoglutarate ferredoxin oxidoreductase subunit delta: NCTC13071_00342; 2-oxoglutarate ferredoxin oxidoreductase subunit gamma: porC (NCTC13071_00345).
(4) Succinyl-CoA <=> Succinate. Reaction R00405 or R00432 or R00727 or R10343. No gene is listed for this step.
(5) Succinate <=> Fumarate. Quinone + Succinate <=> Hydroquinone + Fumarate (R02164, EC 1.3.5.1). Catalysed by succinate dehydrogenase flavoprotein subunit: frdA (NCTC13071_00505); succinate dehydrogenase iron-sulfur subunit: frdB (NCTC13071_00503); succinate dehydrogenase cytochrome b subunit: NCTC13071_00506.
(6) Fumarate <=> (S)-Malate. (S)-Malate <=> Fumarate + H2O (R01082, EC 4.2.1.2). Catalysed by fumarate hydratase, class I: fumA (NCTC13071_02228).
(7) (S)-Malate <=> Oxaloacetate. (S)-Malate + NAD+ <=> Oxaloacetate + NADH + H+ (R00342, EC 1.1.1.37). Catalysed by malate dehydrogenase: mdh (NCTC13071_00263).

## Further reactions
  Pyruvate <=> Acetyl-CoA. 2 Reduced ferredoxin + Acetyl-CoA + CO2 + 2 H+ <=> 2 Oxidized ferredoxin + Pyruvate + CoA (R01196, EC 1.2.7.1, 1.2.7.11). Catalysed by 2-oxoglutarate/2-oxoacid ferredoxin oxidoreductase subunit alpha: porA_1, NCTC13071_02376; 2-oxoglutarate/2-oxoacid ferredoxin oxidoreductase subunit beta: NCTC13071_00344, NCTC13071_02377; pyruvate-ferredoxin/flavodoxin oxidoreductase: porA_2 (NCTC13071_01562).
  Oxaloacetate => Phosphoenolpyruvate. ATP + Oxaloacetate <=> ADP + Phosphoenolpyruvate + CO2 (R00341, EC 4.1.1.49). Catalysed by phosphoenolpyruvate carboxykinase (ATP): pckA (NCTC13071_00856).
  Pyruvate => Oxaloacetate. ATP + Pyruvate + HCO3- <=> ADP + Orthophosphate + Oxaloacetate (R00344, EC 6.4.1.1). Catalysed by pyruvate carboxylase subunit B: NCTC13071_00919.

## Compounds on the reference map, across all species
Pyruvate; Acetyl-CoA; 2-Oxoglutarate; Oxaloacetate; Succinate; Thiamin diphosphate; Phosphoenolpyruvate; Succinyl-CoA; Fumarate; (S)-Malate; Citrate; Isocitrate; cis-Aconitate; 2-(alpha-Hydroxyethyl)thiamine diphosphate; Oxalosuccinate; 3-Carboxy-1-hydroxypropyl-ThPP; Enzyme N6-(lipoyl)lysine; Enzyme N6-(dihydrolipoyl)lysine; [Dihydrolipoyllysine-residue succinyltransferase] S-succinyldihydrolipoyllysine; [Dihydrolipoyllysine-residue acetyltransferase] S-acetyldihydrolipoyllysine

## Modules complete in this genome
  Pyruvate oxidation, pyruvate => acetyl-CoA (M00307)

## Related pathways
  Glycolysis / Gluconeogenesis; Ascorbate and aldarate metabolism; Fatty acid biosynthesis; Oxidative phosphorylation; Arginine biosynthesis; Alanine, aspartate and glutamate metabolism; Valine, leucine and isoleucine degradation; Tyrosine metabolism; D-Amino acid metabolism; Glyoxylate and dicarboxylate metabolism
